Pathway: Glycine, serine and threonine metabolism - Enhydra lutris kenyoni (northern sea otter)
KEGG pathway elk00260
Organism: Enhydra lutris kenyoni (northern sea otter) (Eukaryotes > Animals > Mammals > Carnivora)
Genes are placed on KEGG's reference pathway by orthology. The organism may not use every step.
Class: Metabolism > Amino acid metabolism

Serine is derived from 3-phospho-D-glycerate, an intermediate of glycolysis, and glycine is derived from serine. Threonine is an essential amino acid, which animals cannot synthesize. In bacteria and plants, threonine is derived from aspartate.

## Serine biosynthesis, glycerate-3P => serine (module M00020, complete in this genome)
Step 1: 3-Phospho-D-glycerate <=> 3-Phosphonooxypyruvate. 3-Phospho-D-glycerate + NAD+ <=> 3-Phosphonooxypyruvate + NADH + H+ (R01513, EC 1.1.1.95). Catalysed by D-3-phosphoglycerate dehydrogenase / 2-oxoglutarate reductase: 111142968.
Step 2: 3-Phosphonooxypyruvate <=> O-Phospho-L-serine. O-Phospho-L-serine + 2-Oxoglutarate <=> 3-Phosphonooxypyruvate + L-Glutamate (R04173, EC 2.6.1.52). Catalysed by phosphoserine aminotransferase: 111153591.
Step 3: O-Phospho-L-serine => L-Serine. O-Phospho-L-serine + H2O <=> L-Serine + Orthophosphate (R00582, EC 3.1.3.3). Catalysed by phosphoserine phosphatase: 111146302.

## Betaine biosynthesis, choline => betaine (module M00555, complete in this genome)
Step 1: Choline => Betaine aldehyde. Choline + Acceptor <=> Betaine aldehyde + Reduced acceptor (R01025, EC 1.1.99.1). Catalysed by choline dehydrogenase: 111143739.
Step 2: Betaine aldehyde => Betaine. Betaine aldehyde + NAD+ + H2O <=> Betaine + NADH + 2 H+ (R02565, EC 1.2.1.8). Catalysed by aldehyde dehydrogenase family 7 member A1: 111148305. Alternatively: Betaine aldehyde + NADP+ + H2O <=> Betaine + NADPH + 2 H+ (R02566, EC 1.2.1.8). Catalysed by aldehyde dehydrogenase family 7 member A1: 111148305.

## Glycine cleavage system (module M00621, complete in this genome)
Step 1: Glycine + Lipoylprotein <=> [Protein]-S8-aminomethyldihydrolipoyllysine + CO2 (R03425, EC 1.4.4.2). Catalysed by glycine cleavage system P protein (glycine dehydrogenase): 111156624.
Step 2: [Protein]-S8-aminomethyldihydrolipoyllysine + Tetrahydrofolate <=> Dihydrolipoylprotein + 5,10-Methylenetetrahydrofolate + Ammonia (R04125, EC 2.1.2.10). Catalysed by glycine cleavage system T protein (aminomethyltransferase): 111144024.
Step 3: Dihydrolipoylprotein => Lipoylprotein. Dihydrolipoylprotein + NAD+ <=> Lipoylprotein + NADH + H+ (R03815, EC 1.8.1.4). Catalysed by dihydrolipoyl dehydrogenase: 111155288.
Step 4: From the substrate of step 2: Glycine + Tetrahydrofolate => Ammonia + 5,10-Methylenetetrahydrofolate. Glycine + Tetrahydrofolate + NAD+ <=> 5,10-Methylenetetrahydrofolate + Ammonia + CO2 + NADH + H+ (R01221, EC 1.4.1.27). Catalysed by glycine cleavage system P protein (glycine dehydrogenase): 111156624; dihydrolipoyl dehydrogenase: 111155288; glycine cleavage system T protein (aminomethyltransferase): 111144024; glycine cleavage system H protein: 111152838.

## Betaine metabolism, animals, betaine => glycine (module M00974, complete in this genome)
Step 1: Betaine => N,N-Dimethylglycine. Betaine + L-Homocysteine <=> N,N-Dimethylglycine + L-Methionine (R02821, EC 2.1.1.5). Catalysed by betaine-homocysteine S-methyltransferase: 111148342.
Step 2: N,N-Dimethylglycine => Sarcosine. N,N-Dimethylglycine + Tetrahydrofolate + Electron-transferring flavoprotein <=> Sarcosine + 5,10-Methylenetetrahydrofolate + Reduced electron-transferring flavoprotein (R01565, EC 1.5.8.4). Catalysed by dimethylglycine dehydrogenase: 111148380.
Step 3: Sarcosine => Glycine. Sarcosine + Tetrahydrofolate + Electron-transferring flavoprotein <=> Glycine + 5,10-Methylenetetrahydrofolate + Reduced electron-transferring flavoprotein (R00611, EC 1.5.8.3). Catalysed by sarcosine dehydrogenase: 111146213.

## Cysteine biosynthesis, homocysteine + serine => cysteine (module M00338, complete in this genome)
Step 1: L-Serine + L-Homocysteine => L-Cystathionine. L-Serine + L-Homocysteine <=> L-Cystathionine + H2O (R01290, EC 4.2.1.22). Catalysed by cystathionine beta-synthase: CBS (111155735).
Step 2: L-Cystathionine <=> L-Cysteine. L-Cystathionine + H2O <=> L-Cysteine + Ammonia + 2-Oxobutanoate (R01001, EC 4.4.1.1). Catalysed by cystathionine gamma-lyase: 111143199.

## Creatine pathway (module M00047, complete in this genome)
Step 1: L-Arginine => Guanidinoacetate. L-Arginine + Glycine <=> L-Ornithine + Guanidinoacetate (R00565, EC 2.1.4.1). Catalysed by glycine amidinotransferase: 111160090.
Step 2: Guanidinoacetate => Creatine. S-Adenosyl-L-methionine + Guanidinoacetate <=> S-Adenosyl-L-homocysteine + Creatine (R01883, EC 2.1.1.2). Catalysed by guanidinoacetate N-methyltransferase: 111161694.
Step 3: Creatine => Phosphocreatine. ATP + Creatine <=> ADP + Phosphocreatine (R01881, EC 2.7.3.2). Catalysed by creatine kinase: 111148264, 111148643, 111162227; creatine kinase M-type: 111160722.
Step 4: Phosphocreatine => Creatinine. Phosphocreatine <=> Creatinine + Orthophosphate (R07420). Non-enzymatic.

## Further reactions
- Sarcosine => Glycine. Sarcosine + H2O + Oxygen <=> Glycine + Formaldehyde + Hydrogen peroxide (R00610, EC 1.5.3.1). Catalysed by sarcosine oxidase / L-pipecolate oxidase: 111151659.
- Glycine <=> L-Serine. 5,10-Methylenetetrahydrofolate + Glycine + H2O <=> Tetrahydrofolate + L-Serine (R00945, EC 2.1.2.1). Catalysed by glycine hydroxymethyltransferase: 111160147, 111139266.
- L-Serine => Pyruvate. L-Serine <=> Pyruvate + Ammonia (R00220, EC 4.3.1.17, 4.3.1.19). Catalysed by L-serine/L-threonine ammonia-lyase: 111156494, 111156524.
- L-Threonine <=> Glycine. L-Threonine <=> Glycine + Acetaldehyde (R00751, EC 4.1.2.48). Catalysed by threonine aldolase: 111160413.
- Glycine => Glyoxylate. Glycine + H2O + Oxygen <=> Glyoxylate + Ammonia + Hydrogen peroxide (R00366, EC 1.4.3.3). Catalysed by D-amino-acid oxidase: 111156521.
- Glycine <=> Sarcosine. S-Adenosyl-L-methionine + Glycine <=> S-Adenosyl-L-homocysteine + Sarcosine (R00367, EC 2.1.1.20). Catalysed by glycine N-methyltransferase: 111147599, 111147995.
- Glycine <=> L-2-Amino-3-oxobutanoic acid. Acetyl-CoA + Glycine <=> CoA + L-2-Amino-3-oxobutanoic acid (R00371, EC 2.3.1.29). Catalysed by glycine C-acetyltransferase: 111157701.
- Aminoacetone => Methylglyoxal. Aminoacetone + H2O + Oxygen <=> Methylglyoxal + Ammonia + Hydrogen peroxide (R02529, EC 1.4.3.21, 1.4.3.4). Catalysed by monoamine oxidase: 111150422, 111150485; primary-amine oxidase: AOC3 (111151363), 111151490, AOC2 (111151322).
- Glycine <=> Glyoxylate. Glycine + 2-Oxoglutarate <=> Glyoxylate + L-Glutamate (R00372, EC 2.6.1.44). Catalysed by alanine-glyoxylate transaminase / (R)-3-amino-2-methylpropionate-pyruvate transaminase: 111141161; alanine-glyoxylate transaminase / serine-glyoxylate transaminase / serine-pyruvate transaminase: AGXT (111144827).
- Glycine => 5-Aminolevulinate. Succinyl-CoA + Glycine <=> 5-Aminolevulinate + CoA + CO2 (R00830, EC 2.3.1.37). Catalysed by 5-aminolevulinate synthase: 111139789, ALAS1 (111143821).
- Glycine <=> L-Allothreonine. L-Allothreonine <=> Glycine + Acetaldehyde (R06171, EC 4.1.2.48). Catalysed by threonine aldolase: 111160413.
- L-Threonine => 2-Oxobutanoate. L-Threonine <=> 2-Oxobutanoate + Ammonia (R00996, EC 4.3.1.19). Catalysed by L-serine/L-threonine ammonia-lyase: 111156494, 111156524.
- L-Threonine => L-2-Amino-3-oxobutanoic acid. L-Threonine + NAD+ <=> L-2-Amino-3-oxobutanoic acid + NADH + H+ (R01465, EC 1.1.1.103). Catalysed by threonine 3-dehydrogenase: 111157793.
- L-Serine <=> Hydroxypyruvate. L-Serine + Pyruvate <=> Hydroxypyruvate + L-Alanine (R00585, EC 2.6.1.51). Catalysed by alanine-glyoxylate transaminase / serine-glyoxylate transaminase / serine-pyruvate transaminase: AGXT.
- L-Serine <=> Glycine. L-Serine + Glyoxylate <=> Hydroxypyruvate + Glycine (R00588, EC 2.6.1.45). Catalysed by alanine-glyoxylate transaminase / serine-glyoxylate transaminase / serine-pyruvate transaminase: AGXT.
- L-Serine <=> D-Serine (R00589, EC 5.1.1.18). Catalysed by serine racemase: 111151250.
- L-Serine => L-Cysteine. L-Serine + Hydrogen sulfide <=> L-Cysteine + H2O (R00891, EC 4.2.1.22). Catalysed by cystathionine beta-synthase: CBS.
- D-Glycerate <=> Hydroxypyruvate. D-Glycerate + NAD+ <=> Hydroxypyruvate + NADH + H+ (R01388, EC 1.1.1.81). Catalysed by glyoxylate/hydroxypyruvate reductase: 111145704.
- D-Glycerate <=> Hydroxypyruvate. D-Glycerate + NADP+ <=> Hydroxypyruvate + NADPH + H+ (R01392, EC 1.1.1.79, 1.1.1.81). Catalysed by glyoxylate/hydroxypyruvate reductase: 111145704.
- D-Glycerate => 2-Phospho-D-glycerate. D-Glycerate + ATP <=> 2-Phospho-D-glycerate + ADP (R08572, EC 2.7.1.165). Catalysed by glycerate 2-kinase: 111144327.
- 2-Phospho-D-glycerate <=> 3-Phospho-D-glycerate (R01518, EC 5.4.2.11). Catalysed by 2,3-bisphosphoglycerate-dependent phosphoglycerate mutase: 111144741, 111156989; bisphosphoglycerate/phosphoglycerate mutase: 111151975.

## Compounds on the reference map, across all species
CO2; Ammonia; Pyruvate; Glycine; Glyoxylate; L-Aspartate; L-Serine; L-Tryptophan; L-Cysteine; Tetrahydrofolate; 2-Oxobutanoate; Choline; 5,10-Methylenetetrahydrofolate; Hydroxypyruvate; L-Threonine; 3-Phospho-D-glycerate; Sarcosine; D-Glycerate; L-Homoserine; Creatine; 5-Aminolevulinate; L-Aspartate 4-semialdehyde; Methylglyoxal; Betaine aldehyde; Guanidinoacetate; 2-Phospho-D-glycerate; Betaine; D-Serine; 1,3-Diaminopropane; O-Phospho-L-serine; N,N-Dimethylglycine; O-Phospho-L-homoserine; [Protein]-S8-aminomethyldihydrolipoyllysine; Aminoacetone; Lipoylprotein; L-Cystathionine; Phosphatidylserine; Dihydrolipoylprotein; 4-Phospho-L-aspartate; (R)-1-Aminopropan-2-ol; 3-Phosphonooxypyruvate; L-2,4-Diaminobutanoate; L-2-Amino-3-oxobutanoic acid; L-Allothreonine; Ectoine; N(gamma)-Acetyldiaminobutyrate; 5-Hydroxyectoine; N(alpha)-Acetyl-L-2,4-diaminobutyrate

## Modules complete in this genome
- Serine biosynthesis, glycerate-3P => serine (M00020)
- Cysteine biosynthesis, homocysteine + serine => cysteine (M00338)
- Creatine pathway (M00047)
- Betaine biosynthesis, choline => betaine (M00555)
- Glycine cleavage system (M00621)
- Betaine metabolism, animals, betaine => glycine (M00974)

## Related pathways
- Glycolysis / Gluconeogenesis; Citrate cycle (TCA cycle); Purine metabolism; Alanine, aspartate and glutamate metabolism; Cysteine and methionine metabolism; Valine, leucine and isoleucine biosynthesis; Arginine and proline metabolism; D-Amino acid metabolism; Glycerophospholipid metabolism; Sphingolipid metabolism; Pyruvate metabolism; Glyoxylate and dicarboxylate metabolism; Propanoate metabolism; Porphyrin metabolism; Sulfur metabolism
